A KEGG organism pathway
Organism: Aliinostoc sp. HNIBRCY26 (Prokaryotes > Bacteria > Cyanobacteriota > Aliinostoc)
The steps and any description are KEGG's general ones. This genome's genes are matched to them by orthology.
Only part of this genome's gene assignments is listed here.

## Reaction sequence 1
(1) beta-D-Glucose 6-phosphate => D-Glucono-1,5-lactone 6-phosphate. beta-D-Glucose 6-phosphate + NADP+ <=> D-Glucono-1,5-lactone 6-phosphate + NADPH + H+ (R02736, EC 1.1.1.363, 1.1.1.49). Catalysed by glucose-6-phosphate 1-dehydrogenase: zwf (ACQFX9_12040). Alternatively: beta-D-Glucose 6-phosphate + NAD+ <=> D-Glucono-1,5-lactone 6-phosphate + NADH + H+ (R10907, EC 1.1.1.363). Catalysed by glucose-6-phosphate 1-dehydrogenase: zwf.
(2) D-Glucono-1,5-lactone 6-phosphate => 6-Phospho-D-gluconate. D-Glucono-1,5-lactone 6-phosphate + H2O <=> 6-Phospho-D-gluconate (R02035, EC 3.1.1.31). Catalysed by 6-phosphogluconolactonase: pgl (ACQFX9_08340).
(3) 6-Phospho-D-gluconate => D-Ribulose 5-phosphate. 6-Phospho-D-gluconate + NADP+ <=> D-Ribulose 5-phosphate + CO2 + NADPH + H+ (R01528, EC 1.1.1.44). Catalysed by 6-phosphogluconate dehydrogenase: gndA (ACQFX9_03150). Alternatively: 6-Phospho-D-gluconate + NAD+ <=> D-Ribulose 5-phosphate + CO2 + NADH + H+ (R10221, EC 1.1.1.343). Catalysed by 6-phosphogluconate dehydrogenase: gndA.

## Further reactions
  D-Ribulose 5-phosphate <=> D-Ribose 5-phosphate. D-Ribose 5-phosphate <=> D-Ribulose 5-phosphate (R01056, EC 5.3.1.6). Catalysed by ribose 5-phosphate isomerase A: rpiA (ACQFX9_01185).
  D-Ribose <=> D-Ribose 5-phosphate. ATP + D-Ribose <=> ADP + D-Ribose 5-phosphate (R01051, EC 2.7.1.15). Catalysed by ribokinase: rbsK (ACQFX9_10105).
  Deoxyribose <=> 2-Deoxy-D-ribose 5-phosphate. 2-Deoxy-D-ribose 5-phosphate + ADP <=> Deoxyribose + ATP (R02750, EC 2.7.1.15). Catalysed by ribokinase: rbsK.

The pathway described above: Pentose phosphate pathway - Aliinostoc sp. HNIBRCY26
KEGG pathway alih00030
Class: Metabolism > Carbohydrate metabolism

The pentose phosphate pathway is a process of glucose turnover that produces NADPH as reducing equivalents and pentoses as essential parts of nucleotides. There are two different phases in the pathway. One is irreversible oxidative phase in which glucose-6P is converted to ribulose-5P by oxidative decarboxylation, and NADPH is generated. The other is reversible non-oxidative phase in which phosphorylated sugars are interconverted to generate xylulose-5P, ribulose-5P, and ribose-5P. Phosphoribosyl pyrophosphate (PRPP) formed from ribose-5P is an activated compound used in the biosynthesis of histidine and purine/pyrimidine nucleotides. This pathway map also shows the Entner-Doudoroff pathway where 6-P-gluconate is dehydrated and then cleaved into pyruvate and glyceraldehyde-3P.

## Modules complete in this genome
  Pentose phosphate pathway, oxidative phase, glucose-6P => ribulose-5P (M00006)
  Pentose phosphate pathway, non-oxidative phase, fructose-6P => ribose-5P (M00007)
